Heme A biosynthesis in Sphingomonas jinjuensis

Class: Porphyrin-containing compound metabolism. Proteins placed by automatic annotation (unreviewed entries).

Sub-pathway: heme A from heme O
Step 1 of 1: heme a synthase (EC 1.17.99.9). Genes: ctaA (GGQ80_003518, A0A840F8P8)
  Fe(II)-heme o + 2 A + H2O = Fe(II)-heme a + 2 AH2 [RHEA:63388]
